D-alanine biosynthesis in Propionispora hippei DSM 15287

Class: Amino-acid biosynthesis. Proteins placed by automatic annotation (unreviewed entries).

Sub-pathway: D-alanine from L-alanine
Step 1 of 1: alanine racemase (EC 5.1.1.1). Genes: SAMN02745170_01377 (A0A1M6F605)
  L-alanine = D-alanine [RHEA:20249]
